Transport in unclassified Blautia (metagenomic species pangenome msp_1385)
Subsystem of Gut microbiome atlas model msp_1385, a genome-scale metabolic model of unclassified Blautia (metagenomic species pangenome msp_1385). It holds 134 reactions.
The model file names no subsystems; reactions are grouped by the subsystem or pathway that their identifiers have in BiGG, VMH, KEGG or MetaCyc, so a group may be only a fragment of its pathway.

1. t_Cl
   Cl- [boundary] <=> Cl- [cytosol]

2. t_Sulfate
   Sulfate [boundary] <=> Sulfate [cytosol]

3. t_Cu2+
   Cu2+ [boundary] <=> Cu2+ [cytosol]

4. t_Mg
   Mg [boundary] <=> Mg [cytosol]

5. t_Ca2+
   Ca2+ [boundary] <=> Ca2+ [cytosol]

6. t_NH3
   NH3 [boundary] <=> NH3 [cytosol]

7. t_H2O
   H2O [boundary] <=> H2O [cytosol]

8. t_Biomass
   Biomass [boundary] <=> Biomass [cytosol]

9. t_D-Lactate
   D-Lactate [boundary] <=> D-Lactate [cytosol]

10. t_Ethanol
   Ethanol [boundary] <=> Ethanol [cytosol]

11. t_Formate
   Formate [boundary] <=> Formate [cytosol]

12. t_H2
   H2 [boundary] <=> H2 [cytosol]

13. t_Phosphate
   Phosphate [boundary] <=> Phosphate [cytosol]

14. t_O2
   O2 [boundary] <=> O2 [cytosol]

15. t_D-Glucose
   D-Glucose [boundary] <=> D-Glucose [cytosol]

16. t_CO2
   CO2 [boundary] <=> CO2 [cytosol]

17. t_Acetate
   Acetate [boundary] <=> Acetate [cytosol]

18. t_Succinate
   Succinate [boundary] <=> Succinate [cytosol]

19. t_H2S
   H2S [boundary] <=> H2S [cytosol]

20. t_Fe2
   Fe2+ [boundary] <=> Fe2+ [cytosol]

21. t_fe3
   fe3 [boundary] <=> fe3 [cytosol]

22. t_Acetaldehyde
   Acetaldehyde [boundary] <=> Acetaldehyde [cytosol]

23. t_Adenosine
   Adenosine [boundary] <=> Adenosine [cytosol]

24. t_AMP
   AMP [boundary] <=> AMP [cytosol]

25. t_BIOT
   BIOT [boundary] <=> BIOT [cytosol]

26. t_Choline
   Choline [boundary] <=> Choline [cytosol]

27. t_Cytidine
   Cytidine [boundary] <=> Cytidine [cytosol]

28. t_DAlanine
   D-Alanine [boundary] <=> D-Alanine [cytosol]

29. t_Deoxyadenosine
   Deoxyadenosine [boundary] <=> Deoxyadenosine [cytosol]

30. t_Deoxyguanosine
   Deoxyguanosine [boundary] <=> Deoxyguanosine [cytosol]

31. t_Deoxyinosine
   Deoxyinosine [boundary] <=> Deoxyinosine [cytosol]

32. t_Deoxyuridine
   Deoxyuridine [boundary] <=> Deoxyuridine [cytosol]

33. t_DRibose
   D-Ribose [boundary] <=> D-Ribose [cytosol]

34. t_DSerine
   D-Serine [boundary] <=> D-Serine [cytosol]

35. t_Glycerol
   Glycerol [boundary] <=> Glycerol [cytosol]

36. t_GSH
   GSH [boundary] <=> GSH [cytosol]

37. t_Guanine
   Guanine [boundary] <=> Guanine [cytosol]

38. t_H2S2O3
   H2S2O3 [boundary] <=> H2S2O3 [cytosol]

39. t_Heme
   Heme [boundary] <=> Heme [cytosol]

40. t_Homocysteine
   Homocysteine [boundary] <=> Homocysteine [cytosol]

41. t_HYXN
   HYXN [boundary] <=> HYXN [cytosol]

42. t_Inosine
   Inosine [boundary] <=> Inosine [cytosol]

43. t_LAlanine
   L-Alanine [boundary] <=> L-Alanine [cytosol]

44. t_LArabinose
   L-Arabinose [boundary] <=> L-Arabinose [cytosol]

45. t_LArginine
   L-Arginine [boundary] <=> L-Arginine [cytosol]

46. t_LAsparagine
   L-Asparagine [boundary] <=> L-Asparagine [cytosol]

47. t_LAspartate
   L-Aspartate [boundary] <=> L-Aspartate [cytosol]

48. t_LCysteine
   L-Cysteine [boundary] <=> L-Cysteine [cytosol]

49. t_LGlutamate
   L-Glutamate [boundary] <=> L-Glutamate [cytosol]

50. t_LGlutamine
   L-Glutamine [boundary] <=> L-Glutamine [cytosol]

51. t_LHistidine
   L-Histidine [boundary] <=> L-Histidine [cytosol]

52. t_LInositol
   L-Inositol [boundary] <=> L-Inositol [cytosol]

53. t_LIsoleucine
   L-Isoleucine [boundary] <=> L-Isoleucine [cytosol]

54. t_LLeucine
   L-Leucine [boundary] <=> L-Leucine [cytosol]

55. t_LLysine
   L-Lysine [boundary] <=> L-Lysine [cytosol]

56. t_LMethionine
   L-Methionine [boundary] <=> L-Methionine [cytosol]

57. t_LPhenylalanine
   L-Phenylalanine [boundary] <=> L-Phenylalanine [cytosol]

58. t_LThreonine
   L-Threonine [boundary] <=> L-Threonine [cytosol]

59. t_LTryptophan
   L-Tryptophan [boundary] <=> L-Tryptophan [cytosol]

60. t_LTyrosine
   L-Tyrosine [boundary] <=> L-Tyrosine [cytosol]

61. t_LValine
   L-Valine [boundary] <=> L-Valine [cytosol]

62. t_Maltose
   Maltose [boundary] <=> Maltose [cytosol]

63. t_Niacin
   Niacin [boundary] <=> Niacin [cytosol]

64. t_Ornithine
   Ornithine [boundary] <=> Ornithine [cytosol]

65. t_PPi
   PPi [boundary] <=> PPi [cytosol]

66. t_XAN
   XAN [boundary] <=> XAN [cytosol]

67. t_5Deoxyadenosine
   5'-Deoxyadenosine [boundary] <=> 5'-Deoxyadenosine [cytosol]

68. t_Acetoacetate
   Acetoacetate [boundary] <=> Acetoacetate [cytosol]

69. t_Citrate
   Citrate [boundary] <=> Citrate [cytosol]

70. t_CysGly
   Cys-Gly [boundary] <=> Cys-Gly [cytosol]

71. t_Glycine
   Glycine [boundary] <=> Glycine [cytosol]

72. t_Glycolaldehyde
   Glycolaldehyde [boundary] <=> Glycolaldehyde [cytosol]

73. t_LProline
   L-Proline [boundary] <=> L-Proline [cytosol]

74. t_Methanol
   Methanol [boundary] <=> Methanol [cytosol]

75. t_NAcetylDglucosamine
   N-Acetyl-D-glucosamine [boundary] <=> N-Acetyl-D-glucosamine [cytosol]

76. t_Putrescine
   Putrescine [boundary] <=> Putrescine [cytosol]

77. t_Pyridoxal
   Pyridoxal [boundary] <=> Pyridoxal [cytosol]

78. t_Riboflavin
   Riboflavin [boundary] <=> Riboflavin [cytosol]

79. t_Sorbitol
   Sorbitol [boundary] <=> Sorbitol [cytosol]

80. t_Spermidine
   Spermidine [boundary] <=> Spermidine [cytosol]

81. t_Sucrose
   Sucrose [boundary] <=> Sucrose [cytosol]

82. t_Taurine
   Taurine [boundary] <=> Taurine [cytosol]

83. t_Thiamin
   Thiamin [boundary] <=> Thiamin [cytosol]

84. t_Thyminose
   Thyminose [boundary] <=> Thyminose [cytosol]

85. t_Uracil
   Uracil [boundary] <=> Uracil [cytosol]

86. t_Uridine
   Uridine [boundary] <=> Uridine [cytosol]

87. t_Mn2+
   Mn2+ [boundary] <=> Mn2+ [cytosol]

88. t_Fumarate
   Fumarate [boundary] <=> Fumarate [cytosol]

89. t_Adenine
   Adenine [boundary] <=> Adenine [cytosol]

90. t_4-Hydroxybenzoate
   4-Hydroxybenzoate [boundary] <=> 4-Hydroxybenzoate [cytosol]

91. t_Co2+
   Co2+ [boundary] <=> Co2+ [cytosol]

92. t_D-Glutamate
   D-Glutamate [boundary] <=> D-Glutamate [cytosol]

93. t_Chorismate
   Chorismate [boundary] <=> Chorismate [cytosol]

94. t_Folate
   Folate [boundary] <=> Folate [cytosol]

95. t_Siroheme
   Siroheme [boundary] <=> Siroheme [cytosol]

96. t_Selenate
   Selenate [boundary] <=> Selenate [cytosol]

97. t_Menaquinone 7
   Menaquinone 7 [boundary] <=> Menaquinone 7 [cytosol]

98. NADH dehydrogenase (menaquinone-7 & 4 protons) (rxn13727), EC 1.6.5.3
   NADH [cytosol] + 5 H+ [cytosol] + Menaquinone 7 [cytosol] => NAD [cytosol] + mql7 [cytosol] + 4 H+ [extracellularC]

99. NADH dehydrogenase (Menaquinone 7 & 2 protons) (rxn12665)
   NADH [cytosol] + 3 H+ [cytosol] + Menaquinone 7 [cytosol] => NAD [cytosol] + mql7 [cytosol] + 2 H+ [extracellularC]

100. t_2-Demethylmenaquinone 8
   2-Demethylmenaquinone 8 [boundary] <=> 2-Demethylmenaquinone 8 [cytosol]

101. NADH dehydrogenase (demethylmenaquinone-8 & 3 protons) (periplasm) (rxn08974), EC 1.6.5.3
   NADH [cytosol] + 2-Demethylmenaquinone 8 [cytosol] + H+ [extracellularC] => NAD [cytosol] + 2-Demethylmenaquinol 8 [cytosol]

102. NADH dehydrogenase (demethylmenaquinone-8 & 2.8 protons) (rxn10124), EC 1.6.5.3
   NADH [cytosol] + 3.8 H+ [cytosol] + 2-Demethylmenaquinone 8 [cytosol] => NAD [cytosol] + 2-Demethylmenaquinol 8 [cytosol] + 2.8 H+ [extracellularC]

103. t_Menaquinone 8
   Menaquinone 8 [boundary] <=> Menaquinone 8 [cytosol]

104. NADH dehydrogenase (menaquinone-8 & 3 protons) (periplasm) (rxn08973), EC 1.6.5.3
   NADH [cytosol] + 4 H+ [cytosol] + Menaquinone 8 [cytosol] => NAD [cytosol] + Menaquinol 8 [cytosol] + 3 H+ [extracellularC]

105. NADH dehydrogenase (menaquinone-8 & 2 protons) (rxn10123), EC 1.6.5.3
   NADH [cytosol] + 3 H+ [cytosol] + Menaquinone 8 [cytosol] => NAD [cytosol] + Menaquinol 8 [cytosol] + 2 H+ [extracellularC]

106. t_Ubiquinone-8
   Ubiquinone-8 [boundary] <=> Ubiquinone-8 [cytosol]

107. t_2-Oxobutyrate
   2-Oxobutyrate [boundary] <=> 2-Oxobutyrate [cytosol]

108. t_Neu5Ac
   Neu5Ac [boundary] <=> Neu5Ac [cytosol]

109. t_Glycerol-3-phosphate
   Glycerol-3-phosphate [boundary] <=> Glycerol-3-phosphate [cytosol]

110. t_H+
   H+ [boundary] <=> H+ [cytosol]

111. t_Nicotinamide ribonucleotide
   Nicotinamide ribonucleotide [boundary] <=> Nicotinamide ribonucleotide [cytosol]

112. t_PAN
   PAN [boundary] <=> PAN [cytosol]

113. t_Pyridoxal phosphate
   Pyridoxal phosphate [boundary] <=> Pyridoxal phosphate [cytosol]

114. t_Zn2+
   Zn2+ [boundary] <=> Zn2+ [cytosol]

115. t_meso-2,6-Diaminopimelate
   meso-2,6-Diaminopimelate [boundary] <=> meso-2,6-Diaminopimelate [cytosol]

116. t_L-Serine
   L-Serine [boundary] <=> L-Serine [cytosol]

117. t_D-Fructose
   D-Fructose [boundary] <=> D-Fructose [cytosol]

118. t_D-Mannose
   D-Mannose [boundary] <=> D-Mannose [cytosol]

119. t_beta D-Galactose
   beta D-Galactose [boundary] <=> beta D-Galactose [cytosol]

120. t_L-Fucose
   L-Fucose [boundary] <=> L-Fucose [cytosol]

121. t_Arabinan
   Arabinan [boundary] <=> Arabinan [cytosol]

122. t_Starch
   Starch [boundary] <=> Starch [cytosol]

123. t_octanoate
   octanoate [boundary] <=> octanoate [cytosol]

124. t_Melibiose
   Melibiose [boundary] <=> Melibiose [cytosol]

125. t_Amylose
   Amylose [boundary] <=> Amylose [cytosol]

126. t_Raffinose_Melitose
   Melitose [boundary] <=> Melitose [cytosol]

127. t_Isovaleric_acid
   Isovaleric acid [boundary] <=> Isovaleric acid [cytosol]

128. t_H2O2
   H2O2 [boundary] <=> H2O2 [cytosol]

129. NADH dehydrogenase (ubiquinone-8 & 3 protons) (periplasm) (rxn08972), EC 1.6.5.3
   NADH [cytosol] + 4 H+ [cytosol] + Ubiquinone-8 [cytosol] => NAD [cytosol] + Ubiquinol-8 [cytosol] + 3 H+ [extracellularC]

130. NADH:ubiquinone oxidoreductase (rxn06111), EC 1.6.5.3, 1.6.99.3
   QH2 [cytosol] => Q [cytosol] + 2 H+ [extracellularC]

131. NADH dehydrogenase (ubiquinone-8 & 4 protons) (rxn13726), EC 1.6.5.3
   NADH [cytosol] + 5 H+ [cytosol] + Ubiquinone-8 [cytosol] => NAD [cytosol] + Ubiquinol-8 [cytosol] + 4 H+ [extracellularC]

132. NADH dehydrogenase (methylmenaquinone-7 & 4 protons) (rxn13729), EC 1.6.5.3
   NADH [cytosol] + 5 H+ [cytosol] + methylmenaquinone 7 [cytosol] => NAD [cytosol] + methymenaquinol 7 [cytosol] + 4 H+ [extracellularC]

133. NADH dehydrogenase (ubiquinone-8 & 3.5 protons) (rxn10122), EC 1.6.5.3
   NADH [cytosol] + 4.5 H+ [cytosol] + Ubiquinone-8 [cytosol] => NAD [cytosol] + Ubiquinol-8 [cytosol] + 3.5 H+ [extracellularC]

134. t_Sulfite
   Sulfite [boundary] <=> Sulfite [cytosol]